Glycolysis / Gluconeogenesis in Haemophilus parahaemolyticus (metagenomic species pangenome msp_1801)
Subsystem of Gut microbiome atlas model msp_1801, a genome-scale metabolic model of Haemophilus parahaemolyticus (metagenomic species pangenome msp_1801). It holds 11 reactions.
The model file names no subsystems; reactions are grouped by the subsystem or pathway that their identifiers have in BiGG, VMH, KEGG or MetaCyc, so a group may be only a fragment of its pathway.

1. ATP:oxaloacetate carboxy-lyase (transphosphorylating) (rxn00247), EC 4.1.1.49
   ATP + Oxaloacetate + H+ -> ADP + CO2 + Phosphoenolpyruvate  (cytosol)

2. D-Glyceraldehyde-3-phosphate ketol-isomerase (rxn00747), EC 5.3.1.1
   Glyceraldehyde3-phosphate <-> Glycerone-phosphate  (cytosol)

3. D-Glyceraldehyde-3-phosphate:NAD+ oxidoreductase(phosphorylating) (rxn00781), EC 1.2.1.12, 1.2.1.13, 1.2.1.59
   NAD + Phosphate + Glyceraldehyde3-phosphate <-> NADH + 1,3-Bisphospho-D-glycerate  (cytosol)

4. alpha-D-Glucose 1-epimerase (rxn01171), EC 5.1.3.3
   D-Glucose <-> beta-D-Glucose  (cytosol)

5. Protein-N(pai)-phosphohistidine:sugar N(pai)-phosphotransferase (rxn06231), EC 2.7.1.69
   D-Glucose + H+ + Protein N-pros-phosphohistidine -> D-glucose-6-phosphate + Protein histidine  (cytosol)

6. alpha-D-Glucose 6-phosphate ketol-isomerase (rxn01977), EC 5.1.3.15, 5.3.1.9
   D-glucose-6-phosphate <-> beta-D-Glucose 6-phosphate  (cytosol)

7. beta-D-Glucose 6-phosphate ketol-isomerase (rxn02380), EC 5.3.1.9
   beta-D-Glucose 6-phosphate <-> D-fructose-6-phosphate  (cytosol)

8. Protein-N(pai)-phosphohistidine:sugar N(pai)-phosphotransferase (rxn06678), EC 2.7.1.69
   H+ + Salicin + Protein N-pros-phosphohistidine -> Salicin-6P + Protein histidine  (cytosol)

9. Protein-N(pai)-phosphohistidine:sugar N(pai)-phosphotransferase (rxn06860), EC 2.7.1.69
   H+ + Ursin + Protein N-pros-phosphohistidine -> Arbutin-6P + Protein histidine  (cytosol)

10. pyruvate:thiamin diphosphate acetaldehydetransferase (rxn00011), EC 1.2.4.1, 2.2.1.6, 4.1.1.1
   Pyruvate + TPP + H+ -> CO2 + 2-Hydroxyethyl-ThPP  (cytosol)

11. 2-(alpha-Hydroxyethyl)thiamine diphosphate:lipoamide (rxn02342), EC 1.2.4.1
   Lipoamide + 2-Hydroxyethyl-ThPP -> TPP + S-Acetyldihydrolipoamide  (cytosol)